L-tryptophan biosynthesis in Thiomonas bhubaneswarensis

Class: Amino-acid biosynthesis. Proteins placed by automatic annotation (unreviewed entries).

Sub-pathway: L-tryptophan from chorismate
Step 1 of 5: anthranilate synthase (EC 4.1.3.27). Genes: trpE (Ga0061069_1118, A0A0K6I9J9)
  chorismate + L-glutamine = anthranilate + pyruvate + L-glutamate + H(+) [RHEA:21732]
Step 2 of 5: anthranilate phosphoribosyltransferase (EC 2.4.2.18). Genes: trpD (Ga0061069_1116, A0A0K6IA40)
  N-(5-phospho-beta-D-ribosyl)anthranilate + diphosphate = 5-phospho-alpha-D-ribose 1-diphosphate + anthranilate [RHEA:11768]
Step 3 of 5: phosphoribosylanthranilate isomerase (EC 5.3.1.24). Genes: trpF (Ga0061069_106119, A0A0K6I408)
  N-(5-phospho-beta-D-ribosyl)anthranilate = 1-(2-carboxyphenylamino)-1-deoxy-D-ribulose 5-phosphate [RHEA:21540]
Step 4 of 5: indole-3-glycerol-phosphate synthase (EC 4.1.1.48). Genes: trpC (Ga0061069_1115, A0A0K6I9J4)
  1-(2-carboxyphenylamino)-1-deoxy-D-ribulose 5-phosphate + H(+) = (1S,2R)-1-C-(indol-3-yl)glycerol 3-phosphate + CO2 + H2O [RHEA:23476]
Step 5 of 5: tryptophan synthase (EC 4.2.1.20). Genes: trpB (Ga0061069_10485, A0A0K6HZS6), trpA (Ga0061069_106121, A0A0K6I413), trpB (Ga0061069_106120, A0A0K6I481)
  (1S,2R)-1-C-(indol-3-yl)glycerol 3-phosphate + L-serine = D-glyceraldehyde 3-phosphate + L-tryptophan + H2O [RHEA:10532]
